Selenocysteinyl-tRNA(Sec) biosynthesis in Parashewanella spongiae

Class: Aminoacyl-tRNA biosynthesis. Proteins placed by automatic annotation (unreviewed entries).

Sub-pathway: L-seryl-tRNA(Sec) from L-serine and tRNA(Sec)
Step 1 of 1: serine--tRNA ligase (EC 6.1.1.11). Genes: serS (D5R81_05890, A0A3A6TYX0)
  tRNA(Ser) + L-serine + ATP = L-seryl-tRNA(Ser) + AMP + diphosphate + H(+) [RHEA:12292]
  tRNA(Sec) + L-serine + ATP = L-seryl-tRNA(Sec) + AMP + diphosphate + H(+) [RHEA:42580]
